A KEGG organism pathway
Organism: Carlito syrichta (Philippine tarsier) (Eukaryotes > Animals > Mammals > Primates)
Derived from the reference map by orthology, which does not show that the pathway is active here.

Genes
- NEU1 (103271293): sialidase-1 [K01186; EC 3.2.1.18]
- MAN2C1 (103266071): alpha-mannosidase 2C1 isoform X1 [K01191; EC 3.2.1.24]
- MANBA (103274650): beta-mannosidase [K01192; EC 3.2.1.25]
- GBA1 (103251502): glucosylceramidase isoform X1 [K01201; EC 3.2.1.45]
- FUCA1 (103264482): tissue alpha-L-fucosidase [K01206; EC 3.2.1.51]
- FUCA2 (103274651): plasma alpha-L-fucosidase [K01206; EC 3.2.1.51]
- ENGASE (103249700): cytosolic endo-beta-N-acetylglucosaminidase [K01227; EC 3.2.1.96]
- AGA (103251162): N(4)-(beta-N-acetylglucosaminyl)-L-asparaginase [K01444; EC 3.5.1.26]
- GLB1 (103272685): beta-galactosidase [K12309; EC 3.2.1.23]
- MAN2B1 (103250460): LOW QUALITY PROTEIN: lysosomal alpha-mannosidase [K12311; EC 3.2.1.24]
- MAN2B2 (103273012): epididymis-specific alpha-mannosidase [K12312; EC 3.2.1.24]
- NEU4 (103251266): sialidase-4 [K12357; EC 3.2.1.18]
- NEU3 (103263862): sialidase-3 [K12357; EC 3.2.1.18]
- NEU2 (103267526): sialidase-2 [K12357; EC 3.2.1.18]
- HEXB (103263244): beta-hexosaminidase subunit beta [K12373; EC 3.2.1.52]
- HEXA (103275453): beta-hexosaminidase subunit alpha isoform X1 [K12373; EC 3.2.1.52]
- HEXD (103253914): hexosaminidase D [K14459; EC 3.2.1.52]
- GBA2 (103265466): non-lysosomal glucosylceramidase [K17108; EC 3.2.1.45]

The pathway described above: Other glycan degradation - Carlito syrichta (Philippine tarsier)
KEGG pathway csyr00511
Class: Metabolism > Glycan biosynthesis and metabolism
